A KEGG organism pathway
Organism: Gluconacetobacter diazotrophicus PA1 5 (Brazil) (Prokaryotes > Bacteria > Alphaproteobacteria > Gluconacetobacter)
Projected from a reference pathway through KEGG orthologs, so not all of it need apply to this organism.

Interactions and regulation (reference wiring, genes placed by orthology)
* Key: -> activation, -| inhibition, => induced expression, =| repressed expression, --- binding, -+- dissociation, ..> indirect effect, -/- lost interaction, ... state change.
* mdtA group (mdtA, acrA, GDI3417 [acrA], GDI3850 [acrA]) --- acrB group (acrB, acrA, mdtB, GDI0562 [acrB])
* the complex of mdtA group + acrB group --- tolC/GDI2016 [tolC]/GDI3719 [tolC]
* lpxA -> KDO2-lipid A

Genes
* amiA (GDI2341): putative N-acetylmuramoyl-L-alanine amidase amiA precurso [K01448; EC 3.5.1.28]
* degP (GDI0884): putative serine protease do-like precursor [K04771; EC 3.4.21.107]
* GDI1303: Serine protease [K04771; EC 3.4.21.107]
* GDI1457: putative protease protein [K04771; EC 3.4.21.107]
* mdtA (GDI0563): putative multidrug resistance protein mdtA precursor [K03585]
* acrA (GDI1284): putative acriflavine resistance protein [K03585]
* GDI3417: putative transporter protein [K03585]
* GDI3850: Secretion protein, HlyD-family [K03585]
* GDI0562: putative acriflavin resistance protein [K18138]
* acrB (GDI1285): putative acriflavine resistance protein B [K18138]
* acrA (GDI3418): putative acriflavin resistance protein [K18138]
* mdtB (GDI3849): putative multidrug resistance protein mdtB [K18138]
* tolC (GDI1762): putative Outer membrane protein tolC precursor [K12340]
* GDI2016: putative outer membrane protein [K12340]
* GDI3719: putative outer membrane protein [K12340]
* lpxA (GDI2141): Acyl-[acyl-carrier-protein]--UDP-N-acetylglucosamine O-acyltransferas [K00677; EC 2.3.1.129]

Name of this pathway: Cationic antimicrobial peptide (CAMP) resistance - Gluconacetobacter diazotrophicus PA1 5 (Brazil)
KEGG pathway gdi01503
Class: Human Diseases > Drug resistance: antimicrobial
